Molybdopterin biosynthesis in Cellulomonas gelida

Class: Cofactor biosynthesis. Proteins placed by automatic annotation (unreviewed entries).

Member: molybdopterin molybdotransferase (EC 2.10.1.1). Genes: CGE01nite_13740 (A0A4Y3KJP8), CGE01nite_20280 (A0A4Y3KLC0)
  adenylyl-molybdopterin + molybdate = Mo-molybdopterin + AMP + H(+) [RHEA:35047]
Member: GTP 3',8-cyclase (EC 4.1.99.22). Genes: moaA (CGE01nite_13790, A0A4Y3KMI5)
  GTP + AH2 + S-adenosyl-L-methionine = (8S)-3',8-cyclo-7,8-dihydroguanosine 5'-triphosphate + 5'-deoxyadenosine + L-methionine + A + H(+) [RHEA:49576]
Member: cyclic pyranopterin monophosphate synthase (EC 4.6.1.17). Genes: moaC (CGE01nite_13750, A0A4Y3KL71)
  (8S)-3',8-cyclo-7,8-dihydroguanosine 5'-triphosphate = cyclic pyranopterin phosphate + diphosphate [RHEA:49580]
